A KEGG organism pathway
Organism: Saccharomycodes ludwigii (Eukaryotes > Fungi > Ascomycetes > Saccharomycetes)
Derived from the reference map by orthology, which does not show that the pathway is active here.

[Reactions]
- 2-Aminoethylphosphonate => CMP-2-aminoethylphosphonate. CTP + 2-Aminoethylphosphonate <=> Diphosphate + CMP-2-aminoethylphosphonate (R04247, EC 2.7.7.14). Catalysed by ethanolamine-phosphate cytidylyltransferase: SCDLUD_001459.
- N-Trimethyl-2-aminoethylphosphonate => CMP-N-trimethyl-2-aminoethylphosphonate. CTP + N-Trimethyl-2-aminoethylphosphonate <=> Diphosphate + CMP-N-trimethyl-2-aminoethylphosphonate (R02590, EC 2.7.7.15). Catalysed by choline-phosphate cytidylyltransferase: SCDLUD_004842.
- CMP-N-trimethyl-2-aminoethylphosphonate => Diacylglyceryl-N-trimethyl-2-aminoethylphosphonate. CMP-N-trimethyl-2-aminoethylphosphonate + 1,2-Diacyl-sn-glycerol <=> CMP + Diacylglyceryl-N-trimethyl-2-aminoethylphosphonate (R04922, EC 2.7.8.2). Catalysed by diacylglycerol cholinephosphotransferase: SCDLUD_002871.

This pathway is Phosphonate and phosphinate metabolism - Saccharomycodes ludwigii.
KEGG pathway slud00440
Class: Metabolism > Metabolism of other amino acids
